LPS core biosynthesis in Neoasaia chiangmaiensis

Class: Bacterial outer membrane biogenesis. Proteins placed by automatic annotation (unreviewed entries).

Member: lipid IVA 3-deoxy-D-manno-octulosonic acid transferase (EC 2.4.99.12). Genes: A0U93_04160 (A0A1U9KN99)
  lipid IVA (E. coli) + CMP-3-deoxy-beta-D-manno-octulosonate = alpha-Kdo-(2->6)-lipid IVA (E. coli) + CMP + H(+) [RHEA:28066]
